UDP-alpha-D-xylose biosynthesis in Dinothrombium tinctorium

Class: Nucleotide-sugar biosynthesis. Proteins placed by automatic annotation (unreviewed entries).

Sub-pathway: UDP-alpha-D-xylose from UDP-alpha-D-glucuronate
Step 1 of 1: UDP-glucuronate decarboxylase (EC 4.1.1.35). Genes: B4U79_05829 (A0A3S3P8G7)
  UDP-alpha-D-glucuronate + H(+) = UDP-alpha-D-xylose + CO2 [RHEA:23916]
